Riboflavin biosynthesis in Commensalibacter melissae

Class: Cofactor biosynthesis. Proteins placed by automatic annotation (unreviewed entries).

Sub-pathway: 2-hydroxy-3-oxobutyl phosphate from D-ribulose 5-phosphate
Step 1 of 1: 3,4-dihydroxy-2-butanone-4-phosphate synthase (EC 4.1.99.12); GTP cyclohydrolase II (EC 3.5.4.25). Genes: ribA (DK869_03525, A0A318MW78)
  D-ribulose 5-phosphate = (2S)-2-hydroxy-3-oxobutyl phosphate + formate + H(+) [RHEA:18457]
  GTP + 4 H2O = 2,5-diamino-6-hydroxy-4-(5-phosphoribosylamino)-pyrimidine + formate + 2 phosphate + 3 H(+) [RHEA:23704]

Sub-pathway: riboflavin from 2-hydroxy-3-oxobutyl phosphate and 5-amino-6-(D-ribitylamino)uracil
Step 1 of 2: 6,7-dimethyl-8-ribityllumazine synthase (EC 2.5.1.78). Genes: ribH (DK869_03530, A0A318N1G3)
  (2S)-2-hydroxy-3-oxobutyl phosphate + 5-amino-6-(D-ribitylamino)uracil = 6,7-dimethyl-8-(1-D-ribityl)lumazine + phosphate + 2 H2O + H(+) [RHEA:26152]

Not placed at a step:
Other members. Genes: ribD (DK869_03515, A0A318MXH4)
